Purine metabolism - Methylovorus sp. MP688
KEGG pathway mep00230
Organism: Methylovorus sp. MP688 (Prokaryotes > Bacteria > Betaproteobacteria > Methylovorus)
Derived from the reference map by orthology, which does not show that the pathway is active here.
Class: Metabolism > Nucleotide metabolism

## De novo purine biosynthesis, PRPP + glutamine => IMP (module M00048, complete in this genome)
(1) 5-Phospho-alpha-D-ribose 1-diphosphate + L-Glutamine => 5-Phosphoribosylamine. 5-Phosphoribosylamine + Diphosphate + L-Glutamate <=> L-Glutamine + 5-Phospho-alpha-D-ribose 1-diphosphate + H2O (R01072, EC 2.4.2.14). Catalysed by amidophosphoribosyltransferase: purF (MPQ_1605).
(2) 5-Phosphoribosylamine => 5'-Phosphoribosylglycinamide. ATP + 5-Phosphoribosylamine + Glycine <=> ADP + Orthophosphate + 5'-Phosphoribosylglycinamide (R04144, EC 6.3.4.13). Catalysed by phosphoribosylamine---glycine ligase: purD (MPQ_0396), MPQ_2500.
(3) 5'-Phosphoribosylglycinamide => 5'-Phosphoribosyl-N-formylglycinamide. Formate + ATP + 5'-Phosphoribosylglycinamide <=> ADP + Orthophosphate + 5'-Phosphoribosyl-N-formylglycinamide (R06974, EC 6.3.1.21). Catalysed by phosphoribosylglycinamide formyltransferase 2: purT (MPQ_1742).
(4) 5'-Phosphoribosyl-N-formylglycinamide => 2-(Formamido)-N1-(5'-phosphoribosyl)acetamidine. ATP + 5'-Phosphoribosyl-N-formylglycinamide + L-Glutamine + H2O <=> ADP + Orthophosphate + 2-(Formamido)-N1-(5'-phosphoribosyl)acetamidine + L-Glutamate (R04463, EC 6.3.5.3). Catalysed by phosphoribosylformylglycinamidine synthase: purL (MPQ_0934).
(5) 2-(Formamido)-N1-(5'-phosphoribosyl)acetamidine => Aminoimidazole ribotide. ATP + 2-(Formamido)-N1-(5'-phosphoribosyl)acetamidine <=> ADP + Orthophosphate + Aminoimidazole ribotide (R04208, EC 6.3.3.1). Catalysed by phosphoribosylformylglycinamidine cyclo-ligase: purM (MPQ_0232).
(6) Aminoimidazole ribotide => 5-Carboxyamino-1-(5-phospho-D-ribosyl)imidazole. ATP + Aminoimidazole ribotide + HCO3- <=> ADP + Orthophosphate + 5-Carboxyamino-1-(5-phospho-D-ribosyl)imidazole (R07404, EC 6.3.4.18). Catalysed by 5-(carboxyamino)imidazole ribonucleotide synthase: purK (MPQ_0541).
(7) 5-Carboxyamino-1-(5-phospho-D-ribosyl)imidazole <=> 1-(5-Phospho-D-ribosyl)-5-amino-4-imidazolecarboxylate (R07405, EC 5.4.99.18). Catalysed by 5-(carboxyamino)imidazole ribonucleotide mutase: purE (MPQ_0540).
(8) 1-(5-Phospho-D-ribosyl)-5-amino-4-imidazolecarboxylate <=> 1-(5'-Phosphoribosyl)-5-amino-4-(N-succinocarboxamide)-imidazole. ATP + 1-(5-Phospho-D-ribosyl)-5-amino-4-imidazolecarboxylate + L-Aspartate <=> ADP + Orthophosphate + 1-(5'-Phosphoribosyl)-5-amino-4-(N-succinocarboxamide)-imidazole (R04591, EC 6.3.2.6). Catalysed by phosphoribosylaminoimidazole-succinocarboxamide synthase: purC (MPQ_0511).
(9) 1-(5'-Phosphoribosyl)-5-amino-4-(N-succinocarboxamide)-imidazole <=> 1-(5'-Phosphoribosyl)-5-amino-4-imidazolecarboxamide. 1-(5'-Phosphoribosyl)-5-amino-4-(N-succinocarboxamide)-imidazole <=> Fumarate + 1-(5'-Phosphoribosyl)-5-amino-4-imidazolecarboxamide (R04559, EC 4.3.2.2). Catalysed by adenylosuccinate lyase: purB (MPQ_1032).
(10) 1-(5'-Phosphoribosyl)-5-amino-4-imidazolecarboxamide => 1-(5'-Phosphoribosyl)-5-formamido-4-imidazolecarboxamide. 10-Formyltetrahydrofolate + 1-(5'-Phosphoribosyl)-5-amino-4-imidazolecarboxamide <=> Tetrahydrofolate + 1-(5'-Phosphoribosyl)-5-formamido-4-imidazolecarboxamide (R04560, EC 2.1.2.3). Catalysed by phosphoribosylaminoimidazolecarboxamide formyltransferase / IMP cyclohydrolase: purH (MPQ_0397).
(11) 1-(5'-Phosphoribosyl)-5-formamido-4-imidazolecarboxamide <=> IMP. IMP + H2O <=> 1-(5'-Phosphoribosyl)-5-formamido-4-imidazolecarboxamide (R01127, EC 3.5.4.10). Catalysed by phosphoribosylaminoimidazolecarboxamide formyltransferase / IMP cyclohydrolase: purH.

## Guanine ribonucleotide biosynthesis, IMP => GDP,GTP (module M00050, complete in this genome)
(1) IMP => Xanthosine 5'-phosphate. IMP + NAD+ + H2O <=> Xanthosine 5'-phosphate + NADH + H+ (R01130, EC 1.1.1.205). Catalysed by IMP dehydrogenase: guaB (MPQ_1299).
(2) Xanthosine 5'-phosphate => GMP. ATP + Xanthosine 5'-phosphate + Ammonia <=> AMP + Diphosphate + GMP (R01230, EC 6.3.5.2). Catalysed by GMP synthase (glutamine-hydrolysing): MPQ_1298. Alternatively: ATP + Xanthosine 5'-phosphate + L-Glutamine + H2O <=> AMP + Diphosphate + GMP + L-Glutamate (R01231, EC 6.3.5.2). Catalysed by GMP synthase (glutamine-hydrolysing): MPQ_1298.
(3) GMP <=> GDP. ATP + GMP <=> ADP + GDP (R00332, EC 2.7.4.8). Catalysed by guanylate kinase: gmk (MPQ_0051).
(4) GDP <=> GTP. ATP + GDP <=> ADP + GTP (R00330, EC 2.7.4.6). Catalysed by nucleoside-diphosphate kinase: ndk (MPQ_1719).

## Adenine ribonucleotide biosynthesis, IMP => ADP,ATP (module M00049, complete in this genome)
(1) IMP => N6-(1,2-Dicarboxyethyl)-AMP. GTP + IMP + L-Aspartate <=> GDP + Orthophosphate + N6-(1,2-Dicarboxyethyl)-AMP (R01135, EC 6.3.4.4). Catalysed by adenylosuccinate synthase: purA (MPQ_1686).
(2) N6-(1,2-Dicarboxyethyl)-AMP => AMP. N6-(1,2-Dicarboxyethyl)-AMP <=> Fumarate + AMP (R01083, EC 4.3.2.2). Catalysed by adenylosuccinate lyase: purB.
(3) AMP <=> ADP. ATP + AMP <=> 2 ADP (R00127, EC 2.7.4.3). Catalysed by adenylate kinase: adk (MPQ_0600).
(4) ADP <=> ATP. ATP + NDP <=> ADP + Nucleoside triphosphate (R00331, EC 2.7.4.6). Catalysed by nucleoside-diphosphate kinase: ndk.

## Deoxyribonucleotide biosynthesis, ADP/GDP/CDP/UDP => dATP/dGTP/dCTP/dUTP (module M00053, complete in this genome)
(1) ADP => dADP. dADP + Thioredoxin disulfide + H2O <=> Thioredoxin + ADP (R02017, EC 1.17.4.1). Catalysed by ribonucleoside-diphosphate reductase alpha chain: nrdA (MPQ_1143), MPQ_2570; ribonucleoside-diphosphate reductase beta chain: nrdF (MPQ_1144).
(2) dADP <=> dATP. ATP + dADP <=> ADP + dATP (R01137, EC 2.7.4.6). Catalysed by nucleoside-diphosphate kinase: ndk.
(3) New starting compound: GDP => dGDP. dGDP + Thioredoxin disulfide + H2O <=> GDP + Thioredoxin (R02019, EC 1.17.4.1). Catalysed by ribonucleoside-diphosphate reductase alpha chain: nrdA, MPQ_2570; ribonucleoside-diphosphate reductase beta chain: nrdF.
(4) dGDP <=> dGTP. ATP + dGDP <=> ADP + dGTP (R01857, EC 2.7.4.6). Catalysed by nucleoside-diphosphate kinase: ndk.
(5) New starting compound: CDP => dCDP. dCDP + Thioredoxin disulfide + H2O <=> Thioredoxin + CDP (R02024, EC 1.17.4.1). Catalysed by ribonucleoside-diphosphate reductase alpha chain: nrdA, MPQ_2570; ribonucleoside-diphosphate reductase beta chain: nrdF.
(6) dCDP => dCTP. ATP + dCDP <=> ADP + dCTP (R02326, EC 2.7.4.6). Catalysed by nucleoside-diphosphate kinase: ndk.
(7) New starting compound: UDP => dUDP. dUDP + Thioredoxin disulfide + H2O <=> Thioredoxin + UDP (R02018, EC 1.17.4.1). Catalysed by ribonucleoside-diphosphate reductase alpha chain: nrdA, MPQ_2570; ribonucleoside-diphosphate reductase beta chain: nrdF.
(8) dUDP => dUTP. ATP + dUDP <=> ADP + dUTP (R02331, EC 2.7.4.6). Catalysed by nucleoside-diphosphate kinase: ndk.

## Adenine ribonucleotide degradation, AMP => Urate (module M00958, partly present)
(1) AMP => IMP. Reaction R00181. No gene is listed for this step.
(2) IMP => Inosine. IMP + H2O <=> Inosine + Orthophosphate (R01126, EC 3.1.3.5). Catalysed by 5'/3'-nucleotidase: surE (MPQ_1027).
(3) From the substrate of step 1: AMP => Adenosine. AMP + H2O <=> Adenosine + Orthophosphate (R00183, EC 3.1.3.5). Catalysed by 5'/3'-nucleotidase: surE.
(4) Adenosine => Inosine. Adenosine + H2O <=> Inosine + Ammonia (R01560, EC 3.5.4.4). Catalysed by purine-nucleoside/S-methyl-5'-thioadenosine phosphorylase / adenosine deaminase: MPQ_1706.
(5) Inosine <=> Hypoxanthine. Inosine + Orthophosphate <=> Hypoxanthine + alpha-D-Ribose 1-phosphate (R01863, EC 2.4.2.1). Catalysed by purine-nucleoside/S-methyl-5'-thioadenosine phosphorylase / adenosine deaminase: MPQ_1706; purine/pyrimidine-nucleoside phosphorylase: MPQ_1622.
(6) Hypoxanthine => Xanthine. Reaction R01768 or R01769. No gene is listed for this step.
(7) Xanthine => Urate. Reaction R02103 or R02107. No gene is listed for this step.

## Guanine ribonucleotide degradation, GMP => Urate (module M00959, partly present)
(1) GMP => Guanosine. GMP + H2O <=> Guanosine + Orthophosphate (R01227, EC 3.1.3.5). Catalysed by 5'/3'-nucleotidase: surE.
(2) Guanosine <=> Guanine. Guanosine + Orthophosphate <=> Guanine + alpha-D-Ribose 1-phosphate (R02147, EC 2.4.2.1). Catalysed by purine-nucleoside/S-methyl-5'-thioadenosine phosphorylase / adenosine deaminase: MPQ_1706; purine/pyrimidine-nucleoside phosphorylase: MPQ_1622.
(3) Guanine => Xanthine. Reaction R01676. No gene is listed for this step.
(4) Xanthine => Urate. Reaction R02103 or R02107. No gene is listed for this step.

## Further reactions
- D-Ribose 5-phosphate => 5-Phospho-alpha-D-ribose 1-diphosphate. ATP + D-Ribose 5-phosphate <=> AMP + 5-Phospho-alpha-D-ribose 1-diphosphate (R01049, EC 2.7.6.1). Catalysed by ribose-phosphate pyrophosphokinase: prsA (MPQ_2035).
- 1-(5'-Phosphoribosyl)-5-amino-4-imidazolecarboxamide <=> 5-Amino-4-imidazolecarboxyamide. 1-(5'-Phosphoribosyl)-5-amino-4-imidazolecarboxamide + Diphosphate <=> 5-Amino-4-imidazolecarboxyamide + 5-Phospho-alpha-D-ribose 1-diphosphate (R04378, EC 2.4.2.7). Catalysed by adenine phosphoribosyltransferase: apt (MPQ_2393).
- Hypoxanthine => IMP. IMP + Diphosphate <=> Hypoxanthine + 5-Phospho-alpha-D-ribose 1-diphosphate (R01132, EC 2.4.2.8). Catalysed by hypoxanthine phosphoribosyltransferase: hpt (MPQ_1723).
- dAMP <=> dADP. ATP + dAMP <=> ADP + dADP (R01547, EC 2.7.4.3). Catalysed by adenylate kinase: adk.
- dAMP <=> Deoxyadenosine. dAMP + H2O <=> Deoxyadenosine + Orthophosphate (R02088, EC 3.1.3.5). Catalysed by 5'/3'-nucleotidase: surE.
- AMP <=> Adenine. AMP + Diphosphate <=> Adenine + 5-Phospho-alpha-D-ribose 1-diphosphate (R00190, EC 2.4.2.7). Catalysed by adenine phosphoribosyltransferase: apt.
- Adenosine <=> AMP. ATP + Adenosine <=> ADP + AMP (R00185, EC 2.7.1.20). Catalysed by adenosine kinase: rbsK (MPQ_2221).
- Adenosine <=> Adenine. Adenosine + Orthophosphate <=> Adenine + alpha-D-Ribose 1-phosphate (R01561, EC 2.4.2.1). Catalysed by purine-nucleoside/S-methyl-5'-thioadenosine phosphorylase / adenosine deaminase: MPQ_1706; purine/pyrimidine-nucleoside phosphorylase: MPQ_1622.
- Xanthine => Xanthosine 5'-phosphate. Xanthosine 5'-phosphate + Diphosphate <=> Xanthine + 5-Phospho-alpha-D-ribose 1-diphosphate (R02142, EC 2.4.2.8). Catalysed by hypoxanthine phosphoribosyltransferase: hpt.
- Xanthosine 5'-phosphate => Xanthosine. Xanthosine 5'-phosphate + H2O <=> Xanthosine + Orthophosphate (R02719, EC 3.1.3.5). Catalysed by 5'/3'-nucleotidase: surE.
- Xanthosine <=> Xanthine. Xanthosine + Orthophosphate <=> Xanthine + alpha-D-Ribose 1-phosphate (R02297, EC 2.4.2.1). Catalysed by purine/pyrimidine-nucleoside phosphorylase: MPQ_1622.
- Urea => HCO3- + Ammonia. Urea + 2 H2O <=> HCO3- + 2 Ammonia (R13420, EC 3.5.1.5). Catalysed by urease subunit alpha: ureC (MPQ_0741); urease subunit beta: ureB (MPQ_0740); urease subunit gamma: ureA (MPQ_0739).
- P1,P4-Bis(5'-adenosyl)tetraphosphate => ADP. P1,P4-Bis(5'-adenosyl)tetraphosphate + H2O <=> 2 ADP (R00125, EC 3.6.1.41). Catalysed by bis(5'-nucleosyl)-tetraphosphatase (symmetrical): MPQ_2225.
- ATP => 3',5'-Cyclic AMP. ATP <=> 3',5'-Cyclic AMP + Diphosphate (R00089, EC 4.6.1.1). Catalysed by adenylate cyclase: cyaA (MPQ_1672), MPQ_1734.
- Guanine => GMP. GMP + Diphosphate <=> Guanine + 5-Phospho-alpha-D-ribose 1-diphosphate (R01229, EC 2.4.2.8). Catalysed by hypoxanthine phosphoribosyltransferase: hpt.
- dGTP => dGMP. dGTP + H2O <=> dGMP + Diphosphate (R01855, EC 3.6.1.-). Catalysed by XTP/dITP diphosphohydrolase: MPQ_0046.
- dGMP <=> Deoxyguanosine. dGMP + H2O <=> Deoxyguanosine + Orthophosphate (R01968, EC 3.1.3.5). Catalysed by 5'/3'-nucleotidase: surE.
- dGMP <=> dGDP. ATP + dGMP <=> ADP + dGDP (R02090, EC 2.7.4.8). Catalysed by guanylate kinase: gmk.
- N6-Succino-2-amino-2'-deoxyadenylate => dZMP. N6-Succino-2-amino-2'-deoxyadenylate <=> dZMP + Fumarate (R12851, EC 4.3.2.2). Catalysed by adenylosuccinate lyase: purB.
- dZMP => dZDP. dZMP + ATP <=> dZDP + ADP (R12852, EC 2.7.4.8). Catalysed by guanylate kinase: gmk.
- dZDP => dZTP. dZDP + ATP <=> dZTP + ADP (R12853, EC 2.7.4.6). Catalysed by nucleoside-diphosphate kinase: ndk.
- dGTP => Deoxyguanosine. dGTP + H2O <=> Deoxyguanosine + Triphosphate (R01856, EC 3.1.5.1). Catalysed by dGTPase: dgt (MPQ_2446).
- GTP => Guanosine 3'-diphosphate 5'-triphosphate. ATP + GTP <=> AMP + Guanosine 3'-diphosphate 5'-triphosphate (R00429, EC 2.7.6.5). Catalysed by GTP diphosphokinase / guanosine-3',5'-bis(diphosphate) 3'-diphosphatase: spoT (MPQ_0053).
- Guanosine 3'-diphosphate 5'-triphosphate <=> Guanosine 3',5'-bis(diphosphate). Guanosine 3'-diphosphate 5'-triphosphate + H2O <=> Guanosine 3',5'-bis(diphosphate) + Orthophosphate (R03409, EC 3.6.1.11, 3.6.1.40). Catalysed by exopolyphosphatase / guanosine-5'-triphosphate,3'-diphosphate pyrophosphatase: gppA (MPQ_0177).
- Guanosine 3',5'-bis(diphosphate) <=> GDP. Guanosine 3',5'-bis(diphosphate) + H2O <=> GDP + Diphosphate (R00336, EC 3.1.7.2). Catalysed by GTP diphosphokinase / guanosine-3',5'-bis(diphosphate) 3'-diphosphatase: spoT.
- GTP => 3',5'-Cyclic GMP. GTP <=> 3',5'-Cyclic GMP + Diphosphate (R00434, EC 4.6.1.1). Catalysed by adenylate cyclase: cyaA, MPQ_1734.
- IDP <=> ITP. ATP + IDP <=> ADP + ITP (R00722, EC 2.7.4.6). Catalysed by nucleoside-diphosphate kinase: ndk.
- ITP => IMP. ITP + H2O <=> IMP + Diphosphate (R00720, EC 3.6.1.66). Catalysed by XTP/dITP diphosphohydrolase: MPQ_0046.
- ADP-ribose => D-Ribose 5-phosphate. ADP-ribose + H2O <=> AMP + D-Ribose 5-phosphate (R01054, EC 3.6.1.13, 3.6.1.-). Catalysed by ADP-ribose diphosphatase: MPQ_0723.
- alpha-D-Ribose 1-phosphate <=> D-Ribose 5-phosphate (R01057, EC 5.4.2.2). Catalysed by phosphoglucomutase: pgm (MPQ_0865); phosphomannomutase / phosphoglucomutase: MPQ_0867.
- XTP => Xanthosine 5'-phosphate. XTP + H2O <=> Xanthosine 5'-phosphate + Diphosphate (R02720, EC 3.6.1.66). Catalysed by XTP/dITP diphosphohydrolase: MPQ_0046.
- dIDP <=> dITP. ATP + dIDP <=> ADP + dITP (R03530, EC 2.7.4.6). Catalysed by nucleoside-diphosphate kinase: ndk.
- dITP => 2'-Deoxyinosine 5'-phosphate. dITP + H2O <=> 2'-Deoxyinosine 5'-phosphate + Diphosphate (R03531, EC 3.6.1.66). Catalysed by XTP/dITP diphosphohydrolase: MPQ_0046.
- 3'-AMP => Adenosine. 3'-AMP + H2O <=> Adenosine + Orthophosphate (R01562, EC 3.1.3.6). Catalysed by 5'/3'-nucleotidase: surE.
- Guanosine 3'-phosphate => Guanosine. Guanosine 3'-phosphate + H2O <=> Guanosine + Orthophosphate (R02148, EC 3.1.3.6). Catalysed by 5'/3'-nucleotidase: surE.
- Sulfate => Adenylyl sulfate. ATP + Sulfate <=> Diphosphate + Adenylyl sulfate (R00529, EC 2.7.7.4). Catalysed by sulfate adenylyltransferase subunit 1: cysN (MPQ_1585); sulfate adenylyltransferase subunit 2: MPQ_1584.

## Modules complete in this genome
- De novo purine biosynthesis, PRPP + glutamine => IMP (M00048)
- Adenine ribonucleotide biosynthesis, IMP => ADP,ATP (M00049)
- Guanine ribonucleotide biosynthesis, IMP => GDP,GTP (M00050)
- Deoxyribonucleotide biosynthesis, ADP/GDP/CDP/UDP => dATP/dGTP/dCTP/dUTP (M00053)
- PRPP biosynthesis, ribose-5P => PRPP (M00005)
